Galactose metabolism in Paenibacillus agri

Class: Carbohydrate metabolism. Proteins placed by automatic annotation (unreviewed entries).

Member: galactokinase (EC 2.7.1.6). Genes: galK (HPT30_25420, A0A850ET06)
  alpha-D-galactose + ATP = alpha-D-galactose 1-phosphate + ADP + H(+) [RHEA:13553]
Member: UDP-glucose--hexose-1-phosphate uridylyltransferase (EC 2.7.7.12). Genes: galT (HPT30_25430, A0A850ER64)
  alpha-D-galactose 1-phosphate + UDP-alpha-D-glucose = alpha-D-glucose 1-phosphate + UDP-alpha-D-galactose [RHEA:13989]
Member: UDP-glucose 4-epimerase (EC 5.1.3.2). Genes: galE (HPT30_25425, A0A850EW36)
  UDP-alpha-D-glucose = UDP-alpha-D-galactose [RHEA:22168]
